Coenzyme metabolism > FMN/FAD biosynthesis
Triticum aestivum, MapMan bin assignment (PLAZA 5.0)

Identifier: 7.10
Parent bin: Coenzyme metabolism
Child terms with annotated genes: Coenzyme metabolism > FMN/FAD biosynthesis > ribitol kinase (5); Coenzyme metabolism > FMN/FAD biosynthesis > FMN hydrolase (3); Coenzyme metabolism > FMN/FAD biosynthesis > FAD synthetase (RibF) (3); Coenzyme metabolism > FMN/FAD biosynthesis > FAD pyrophosphatase (2); Coenzyme metabolism > FMN/FAD biosynthesis > monofunctional GTP cyclohydrolase II (RibA) (3); Coenzyme metabolism > FMN/FAD biosynthesis > bifunctional GTP cyclohydrolase II (RibA) and DHBP synthase (RibB) (5); Coenzyme metabolism > FMN/FAD biosynthesis > pyrimidine deaminase (PyrD) (4); Coenzyme metabolism > FMN/FAD biosynthesis > pyrimidine reductase (PyrR) (3); Coenzyme metabolism > FMN/FAD biosynthesis > pyrimidine phosphatase (PyrP) (6); Coenzyme metabolism > FMN/FAD biosynthesis > lumazine synthase (RibE) (3); Coenzyme metabolism > FMN/FAD biosynthesis > riboflavin synthase (RibC) (3); Coenzyme metabolism > FMN/FAD biosynthesis > riboflavin kinase (3)

Coenzyme metabolism > FMN/FAD biosynthesis > ribitol kinase (5):
- LOC123132509 (FGGY carbohydrate kinase domain-containing protein)
- LOC123136580 (FGGY carbohydrate kinase domain-containing protein)
- LOC123136585 (FGGY carbohydrate kinase domain-containing protein-like)
- LOC123144096 (FGGY carbohydrate kinase domain-containing protein)
- LOC123144101 (FGGY carbohydrate kinase domain-containing protein)

Coenzyme metabolism > FMN/FAD biosynthesis > FMN hydrolase (3):
LOC123086883, LOC123091098, LOC123096098

Coenzyme metabolism > FMN/FAD biosynthesis > FAD synthetase (RibF) (3):
LOC123103602, LOC123111818, LOC123121374

Coenzyme metabolism > FMN/FAD biosynthesis > FAD pyrophosphatase (2):
LOC123104747, LOC123113034

Coenzyme metabolism > FMN/FAD biosynthesis > monofunctional GTP cyclohydrolase II (RibA) (3):
LOC123059115, LOC123182268, LOC123136061

Coenzyme metabolism > FMN/FAD biosynthesis > bifunctional GTP cyclohydrolase II (RibA) and DHBP synthase (RibB) (5):
- LOC123127569 (probable bifunctional riboflavin biosynthesis protein RIBA 2, chloroplastic)
- LOC123137212 (probable bifunctional riboflavin biosynthesis protein RIBA 2, chloroplastic)
- LOC123144654 (probable bifunctional riboflavin biosynthesis protein RIBA 2, chloroplastic)
- LOC123148607 (probable bifunctional riboflavin biosynthesis protein RIBA 1, chloroplastic)
- LOC123162529 (probable bifunctional riboflavin biosynthesis protein RIBA 1, chloroplastic)

Coenzyme metabolism > FMN/FAD biosynthesis > pyrimidine deaminase (PyrD) (4):
TraesCS4D03G0808100, LOC123093822, LOC123108276, LOC123105998

Coenzyme metabolism > FMN/FAD biosynthesis > pyrimidine reductase (PyrR) (3):
- LOC123129003 (riboflavin biosynthesis protein PYRR, chloroplastic)
- LOC123139880 (riboflavin biosynthesis protein PYRR, chloroplastic)
- LOC123146180 (riboflavin biosynthesis protein PYRR, chloroplastic)

Coenzyme metabolism > FMN/FAD biosynthesis > pyrimidine phosphatase (PyrP) (6):
LOC123090511, LOC123054210, LOC123190104, LOC123046357, LOC123087405, LOC123095581

Coenzyme metabolism > FMN/FAD biosynthesis > lumazine synthase (RibE) (3):
- LOC123189649 (6,7-dimethyl-8-ribityllumazine synthase, chloroplastic)
- LOC123053774 (6,7-dimethyl-8-ribityllumazine synthase, chloroplastic)
- LOC123045905 (6,7-dimethyl-8-ribityllumazine synthase, chloroplastic)

Coenzyme metabolism > FMN/FAD biosynthesis > riboflavin synthase (RibC) (3):
LOC123102625 LOC123110810 LOC123119809

Coenzyme metabolism > FMN/FAD biosynthesis > riboflavin kinase (3):
- LOC123180975 (bifunctional riboflavin kinase/FMN phosphatase)
- LOC123044925 (bifunctional riboflavin kinase/FMN phosphatase)
- LOC123120214 (bifunctional riboflavin kinase/FMN phosphatase)
